Myo-inositol biosynthesis in Anopheles sinensis

Class: Polyol metabolism. Proteins placed by automatic annotation (unreviewed entries).

Sub-pathway: myo-inositol from D-glucose 6-phosphate
Step 1 of 2: inositol-3-phosphate synthase (EC 5.5.1.4). Genes: ASIC018193 (A0A084WIU1)
  D-glucose 6-phosphate = 1D-myo-inositol 3-phosphate [RHEA:10716]
Step 2 of 2: inositol-phosphate phosphatase (EC 3.1.3.25). Genes: ASIC009297 (A0A084VUM7), ASIC019553 (A0A084WMQ2)
  a myo-inositol phosphate + H2O = myo-inositol + phosphate [RHEA:24056]
